One subsystem of EMBL GEMs Geobacter pickeringii G13, a genome-scale metabolic model of Geobacter pickeringii G13: 6 reactions and 4 genes.
The model file names no subsystems; reactions are grouped by the subsystem or pathway that their identifiers have in BiGG, VMH, KEGG or MetaCyc, so a group may be only a fragment of its pathway.

- L-Lysine + O2 -> CO2 + H+ + H2O + 5-Aminopentanamide in the cytosol. Lysine oxygenase (EC 1.13.12.2), no gene assigned.
- H2O + 5-Aminopentanamide -> 5-Aminopentanoate + Ammonia in the cytosol. APENTAMAH (EC 3.5.1.30), encoded by WP_039744989.1.
- 2-Oxoglutarate + 5-Aminopentanoate <-> L-Glutamate + 5-Oxopentanoate in the cytosol. 5-aminopentanoate:2-oxoglutarate aminotransferase (EC 2.6.1.48), encoded by WP_039742125.1.
- H2O + NAD+ + 5-Oxopentanoate -> 2 H+ + NADH + Glutarate in the cytosol. Glutarate-semialdehyde:NAD+ oxidoreductase (EC 1.2.1.20), encoded by WP_039741345.1.
- ATP + CoA + Glutarate -> ADP + Phosphate + Glutaryl-CoA in the cytosol. Glutaryl-CoA synthetase (EC 6.2.1.6), no gene assigned.
- FAD + H+ + Glutaryl-CoA -> Crotonoyl-CoA + CO2 + FADH2 in the cytosol. Glutaryl-CoA dehydrogenase (citosol) (EC 1.3.99.7), encoded by WP_039742550.1.

Subsystem: Lysine metabolism